Organism: Spirodela polyrhiza
Source: MapMan bin assignment (MapMan store resource 545)

Genes assigned to this bin (1):
- spipo23g0016500

MapMan bin: Vesicle trafficking > multi-pathway trafficking regulation > clathrin coated vesicle (CCV) machinery > AP-3 cargo adaptor complex > large subunit beta (AP3B)
Identifier: 22.5.1.4.2
Parent bin: Vesicle trafficking > multi-pathway trafficking regulation > clathrin coated vesicle (CCV) machinery > AP-3 cargo adaptor complex
